Basal transcription factors - Oreochromis aureus (blue tilapia)
KEGG pathway oau03022
Organism: Oreochromis aureus (blue tilapia) (Eukaryotes > Animals > Fishes > other Teleostei)
Derived from the reference map by orthology, which does not show that the pathway is active here.
Class: Genetic Information Processing > Transcription

Genes
  cdk7 (116332496): cyclin-dependent kinase 7 [K02202; EC 2.7.11.22, 2.7.11.23]
  gtf2a1 (116315542): transcription initiation factor TFIIA large subunit [K03122]
  gtf2a2 (116328985): transcription initiation factor TFIIA small subunit [K03123]
  gtf2b (116328057): transcription initiation factor TFIIB [K03124]
  taf1 (116330225): transcription initiation factor TFIID subunit 1 isoform X5 [K03125; EC 2.3.1.48, 2.7.11.1]
  taf12 (116313755): transcription initiation factor TFIID subunit 12 [K03126]
  taf13 (116311621): transcription initiation factor TFIID subunit 13 [K03127]
  taf2 (116331598): transcription initiation factor TFIID subunit 2 [K03128]
  116311356: transcription initiation factor TFIID subunit 4-like [K03129]
  116325639: transcription initiation factor TFIID subunit 4-like isoform X1 [K03129]
  taf4 (116327100): transcription initiation factor TFIID subunit 4 [K03129]
  116331147: transcription initiation factor TFIID subunit 4 [K03129]
  taf4b (116333072): transcription initiation factor TFIID subunit 4 [K03129]
  taf5l (116321464): TAF5-like RNA polymerase II p300/CBP-associated factor-associated factor 65 kDa subunit 5L [K03130]
  taf5 (116331119): transcription initiation factor TFIID subunit 5 isoform X1 [K03130]
  taf6l (116321160): TAF6-like RNA polymerase II p300/CBP-associated factor-associated factor 65 kDa subunit 6L isoform X1 [K03131]
  taf6 (116336242): transcription initiation factor TFIID subunit 6 [K03131]
  taf7 (116317581): transcription initiation factor TFIID subunit 7 [K03132]
  taf10 (116318959): transcription initiation factor TFIID subunit 10 [K03134]
  taf11 (116310893): transcription initiation factor TFIID subunit 11 [K03135]
  gtf2e1 (116314997): transcription initiation factor TFIIE subunit alpha [K03136]
  gtf2e2 (116325950): transcription initiation factor TFIIE subunit beta [K03137]
  gtf2f1 (116329219): transcription initiation factor TFIIF subunit alpha [K03138]
  gtf2f2a (116311702): transcription initiation factor TFIIF subunit beta [K03139; EC 5.6.2.-]
  116312081: transcription initiation factor TFIIF subunit beta [K03139; EC 5.6.2.-]
  gtf2h1 (116326201): transcription initiation factor TFIIH subunit 1 [K03141]
  gtf2h2 (116314190): transcription initiation factor TFIIH subunit 2 [K03142]
  gtf2h3 (116332437): transcription initiation factor TFIIH subunit 3 [K03143]
  gtf2h4 (116324350): transcription initiation factor TFIIH subunit 4 [K03144]
  ccnh (116317446): cyclin H [K06634]
  mnat1 (116334826): CDK-activating kinase assembly factor MAT1 [K10842]
  ercc3 (116311704): general transcription and DNA repair factor IIH helicase subunit XPB isoform X1 [K10843; EC 5.6.2.4]
  ercc2 (116320369): general transcription and DNA repair factor IIH helicase subunit XPD [K10844; EC 5.6.2.3]
  gtf2h5 (116310672): TFIIH basal transcription factor complex TTD-A subunit [K10845]
  taf9 (116318231): transcription initiation factor TFIID subunit 9 [K14535]
  taf8 (116322045): transcription initiation factor TFIID subunit 8 [K14649]
  taf3 (116332643): transcription initiation factor TFIID subunit 3 [K14650]
